Pathway: IgSF CAM signaling - Oncorhynchus mykiss (rainbow trout) (part 2 of 2)
KEGG pathway omy04517
Organism: Oncorhynchus mykiss (rainbow trout) (Eukaryotes > Animals > Fishes > other Teleostei)
Derived from the reference map by orthology, which does not show that the pathway is active here.

Genes:
- 110499983: membrane-associated guanylate kinase, WW and PDZ domain-containing protein 2 isoform X1 [K05629]
- 110506405: B-cadherin [K05689]
- 110526291: B-cadherin [K05689]
- actb2 (100135845): actin beta [K05692]
- 110486091: actin, non-muscle 6.2 [K05692]
- 110486092: actin, non-muscle 6.2 [K05692]
- 110486094: actin, non-muscle 6.2 [K05692]
- 110486095: actin, non-muscle 6.2 [K05692]
- 110512094: actin, cytoplasmic 1 [K05692]
- 110512994: actin, cytoplasmic 1 [K05692]
- 110517977: actin, cytoplasmic 1 [K05692]
- 110492646: receptor-type tyrosine-protein phosphatase F isoform X1 [K05695; EC 3.1.3.48]
- 110521733: receptor-type tyrosine-protein phosphatase F isoform X1 [K05695; EC 3.1.3.48]
- ptprfa (110524627): protein tyrosine phosphatase receptor type Fa isoform X1 [K05695; EC 3.1.3.48]
- 110509434: tyrosine-protein phosphatase non-receptor type 6 isoform X1 [K05697; EC 3.1.3.48]
- 110509511: tyrosine-protein phosphatase non-receptor type 6 [K05697; EC 3.1.3.48]
- 110503707: alpha-actinin-4 isoform X1 [K05699]
- 110504277: alpha-actinin-1 isoform X1 [K05699]
- 110507588: alpha-actinin-4 isoform X1 [K05699]
- 110512290: alpha-actinin-1-like isoform X1 [K05699]
- 110503119: vinculin isoform X1 [K05700]
- 110498692: afadin isoform X1 [K05702]
- 110521052: afadin isoform X1 [K05702]
- 110522145: tyrosine-protein kinase Fyn isoform X1 [K05703; EC 2.7.10.2]
- 110529523: tyrosine-protein kinase Fyn isoform X1 [K05703; EC 2.7.10.2]
- src (110492053): proto-oncogene tyrosine-protein kinase Src isoform X1 [K05704; EC 2.7.10.2]
- 110493886: proto-oncogene tyrosine-protein kinase Src isoform X1 [K05704; EC 2.7.10.2]
- 110529042: proto-oncogene tyrosine-protein kinase Src isoform X1 [K05704; EC 2.7.10.2]
- 110532620: proto-oncogene tyrosine-protein kinase Src isoform X1 [K05704; EC 2.7.10.2]
- 110485921: integrin alpha-X isoform X2 [K05718]
- 110485924: integrin alpha-L [K05718]
- 110493647: LOW QUALITY PROTEIN: integrin alpha-X-like [K05718]
- 110493648: integrin alpha-X isoform X1 [K05718]
- 110490033: integrin beta-1 isoform X1 [K05719]
- 110508785: integrin beta-1 [K05719]
- 110530238: integrin beta-1 isoform X1 [K05719]
- 110535543: integrin beta-1 [K05719]
- 118936350: integrin beta-1-like [K05719]
- ptk2aa (110488057): protein tyrosine kinase 2aa isoform X1 [K05725; EC 2.7.10.2]
- 110496881: focal adhesion kinase 1 isoform X1 [K05725; EC 2.7.10.2]
- 110507293: focal adhesion kinase 1-like isoform X1 [K05725; EC 2.7.10.2]
- 110520760: focal adhesion kinase 1 isoform X1 [K05725; EC 2.7.10.2]
- 110520323: breast cancer anti-estrogen resistance protein 1 isoform X1 [K05726]
- 110500720: tyrosine-protein kinase CSK [K05728; EC 2.7.10.4]
- 110506704: tyrosine-protein kinase CSK [K05728; EC 2.7.10.4]
- 110525380: tyrosine-protein kinase CSK [K05728; EC 2.7.10.4]
- 110526572: tyrosine-protein kinase CSK [K05728; EC 2.7.10.4]
- 110509866: guanine nucleotide exchange factor VAV2 isoform X1 [K05730]
- 110523649: guanine nucleotide exchange factor VAV2 isoform X1 [K05730]
- vav3a (110536585): guanine nucleotide exchange factor VAV3 isoform X1 [K05730]
- 110509413: serine/threonine-protein kinase PAK 3 isoform X1 [K05733; EC 2.7.11.1]
- 110534031: serine/threonine-protein kinase PAK 3 isoform X1 [K05733; EC 2.7.11.1]
- 110503714: serine/threonine-protein kinase PAK 4 [K05734; EC 2.7.11.1]
- 110507596: serine/threonine-protein kinase PAK 4 [K05734; EC 2.7.11.1]
- 110497981: serine/threonine-protein kinase PAK 6-like [K05735; EC 2.7.11.1]
- 110505472: serine/threonine-protein kinase PAK 6-like isoform X1 [K05735; EC 2.7.11.1]
- 110529348: serine/threonine-protein kinase PAK 6 [K05735; EC 2.7.11.1]
- 110522449: serine/threonine-protein kinase PAK 5 isoform X1 [K05736; EC 2.7.11.1]
- 110529869: serine/threonine-protein kinase PAK 5 isoform X1 [K05736; EC 2.7.11.1]
- 110503662: ARF GTPase-activating protein GIT1 isoform X1 [K05737]
- 110507540: ARF GTPase-activating protein GIT1 isoform X1 [K05737]
- arpc5l (100305267): actin-related protein 2/3 complex subunit 5-like protein [K05754]
- 110508866: actin-related protein 2/3 complex subunit 5 [K05754]
- 110509525: actin-related protein 2/3 complex subunit 5-like protein [K05754]
- arpc5b (110524776): actin-related protein 2/3 complex subunit 5b [K05754]
- 110530166: actin-related protein 2/3 complex subunit 5 [K05754]
- 110494296: actin-related protein 2/3 complex subunit 4 [K05755]
- 110494520: actin-related protein 2/3 complex subunit 4 isoform X2 [K05755]
- 110527945: actin-related protein 2/3 complex subunit 4 [K05755]
- arpc4 (110528143): actin-related protein 2/3 complex subunit 4 isoform X1 [K05755]
- arpc3 (100301772): actin-related protein 2/3 complex subunit 3 [K05756]
- 110523522: actin-related protein 2/3 complex subunit 3-B [K05756]
- zgc:86896 (110487113): actin-related protein 2/3 complex subunit 1A-A [K05757]
- arpc1a (110514597): actin-related protein 2/3 complex subunit 1A [K05757]
- 110517081: actin-related protein 2/3 complex subunit 1A isoform X1 [K05757]
- 110518526: actin-related protein 2/3 complex subunit 1B [K05757]
- 118937811: actin-related protein 2/3 complex subunit 1A-A-like [K05757]
- arpc1b (118940219): actin-related protein 2/3 complex subunit 1B-like isoform X1 [K05757]
- 110495454: actin-related protein 2/3 complex subunit 2-B [K05758]
- 110495471: actin-related protein 2/3 complex subunit 2-B [K05758]
- 110493221: mucin-5AC isoform X1 [K05760]
- 110525537: protein piccolo isoform X1 [K05760]
- 110528295: paxillin isoform X1 [K05760]
- pxnb (110535914): uncharacterized protein pxnb isoform X1 [K05760]
- 110520426: radixin isoform X1 [K05762]
- 110508715: tyrosine-protein kinase Lyn [K05854; EC 2.7.10.2]
- 110530332: tyrosine-protein kinase Lyn [K05854; EC 2.7.10.2]
- 100136287: LCK1 [K05856; EC 2.7.10.2]
- 100136288: LCK2 [K05856; EC 2.7.10.2]
- plcg2 (100136053): 1-phosphatidylinositol 4,5-bisphosphate phosphodiesterase gamma-2 [K05859; EC 3.1.4.11]
- prkci (110508318): protein kinase C iota type [K06069; EC 2.7.11.13]
- 110531020: protein kinase C iota type [K06069; EC 2.7.11.13]
- 100653451: nectin-1 isoform X1 [K06081]
- 110507254: nectin-1-like [K06081]
- nectin1a (110514932): nectin-1-like isoform X2 [K06081]
- 118936465: nectin-3-like [K06081]
- 118943990: nectin-1-like isoform X1 [K06081]
- 118944713: nectin-1-like [K06081]
- 110501241: LIM domain only protein 7 isoform X1 [K06084]
- lmo7b (110517366): LIM domain only protein 7b isoform X1 [K06084]
- 110519946: LIM domain only protein 7 isoform X1 [K06084]
- 110493382: afadin- and alpha-actinin-binding protein-like isoform X1 [K06085]
- si:ch211-286b5.4 (110493385): afadin- and alpha-actinin-binding protein isoform X1 [K06085]
- ssx2ipa (110508542): afadin- and alpha-actinin-binding protein isoform X1 [K06085]
- ssx2ipb (110521958): afadin- and alpha-actinin-binding protein isoform X1 [K06085]
- 110530517: afadin- and alpha-actinin-binding protein isoform X1 [K06085]
- 110502275: sorbin and SH3 domain-containing protein 1 isoform X1 [K06086]
- 110526377: sorbin and SH3 domain-containing protein 1 isoform X1 [K06086]
- 110490948: junctional adhesion molecule A [K06089]
- f11r.1 (110534236): F11 receptor, tandem duplicate 1 [K06089]
- 110488209: partitioning defective 6 homolog gamma [K06093]
- 110492634: partitioning defective 6 homolog beta [K06093]
- 110495023: partitioning defective 6 homolog alpha [K06093]
- 110496366: partitioning defective 6 homolog gamma [K06093]
- pard6ga (110510437): par-6 family cell polarity regulator gamma a [K06093]
- pard6a (110520414): partitioning defective 6 homolog alpha [K06093]
- 110532261: partitioning defective 6 homolog beta [K06093]
- 110500876: multiple PDZ domain protein isoform X1 [K06095]
- tjp2a (110509763): tight junction protein ZO-2a isoform X1 [K06098]
- 110536406: tight junction protein ZO-2 isoform X1 [K06098]
- 110495480: peripheral plasma membrane protein CASK isoform X1 [K06103; EC 2.7.11.1]
- 110501351: peripheral plasma membrane protein CASK isoform X1 [K06103; EC 2.7.11.1]
- 110504742: peripheral plasma membrane protein CASK isoform X1 [K06103; EC 2.7.11.1]
- 110528832: peripheral plasma membrane protein CASK isoform X1 [K06103; EC 2.7.11.1]
- 110523261: spectrin alpha chain, non-erythrocytic 1 isoform X1 [K06114]
- 110493814: spectrin beta chain, non-erythrocytic 1 isoform X1 [K06115]
- 110507062: spectrin beta chain, non-erythrocytic 4 isoform X1 [K06115]
- 110537450: spectrin beta chain, non-erythrocytic 4 [K06115]
- pdpk1a (110486327): 3-phosphoinositide-dependent protein kinase 1a isoform X1 [K06276; EC 2.7.11.1]
- pdpk1b (110491592): 3-phosphoinositide-dependent protein kinase 1 [K06276; EC 2.7.11.1]
- 110498855: 3-phosphoinositide-dependent protein kinase 1 isoform X1 [K06276; EC 2.7.11.1]
- 110495667: T-cell surface antigen CD2 isoform X1 [K06449]
- 110501645: T-cell surface antigen CD2 [K06449]
- 110505407: Fc receptor-like protein 5 [K06449]
- 110509382: T-cell surface antigen CD2-like isoform X2 [K06449]
- 110510185: T-cell surface antigen CD2 isoform X1 [K06449]
- 110527332: T-cell surface antigen CD2-like [K06449]
- itgam.1 (110491788): integrin alpha-X isoform X1 [K06461]
- cd18 (100136144): CD18 protein precursor [K06464]
- 110501577: integrin beta-2 isoform X1 [K06464]
- 100136274: CD28-like protein precursor [K06470]
- si:dkey-1h24.6 (110495954): T-cell-specific surface glycoprotein CD28 [K06470]
- 110527567: T-cell-specific surface glycoprotein CD28 [K06470]
- 100653476: integrin alpha-4 isoform X1 [K06483]
- itga4 (110501761): integrin alpha-4 isoform X1 [K06483]
- 110520316: integrin alpha-4 [K06483]
- itga5 (110492096): integrin alpha-5 [K06484]
- 110493946: integrin alpha-5 [K06484]
- 110528502: integrin alpha-5 [K06484]
- 110532566: integrin alpha-5 [K06484]
- 110495975: neural cell adhesion molecule 2 isoform X1 [K06491]
- 110503959: neural cell adhesion molecule 1 isoform X1 [K06491]
- ncam1b (110507799): neural cell adhesion molecule 1b isoform X2 [K06491]
- ncam3 (110519923): neural cell adhesion molecule 1 isoform X2 [K06491]
- ncam2a (110527591): neural cell adhesion molecule 2 isoform X1 [K06491]
- 110533530: neural cell adhesion molecule 1 isoform X8 [K06491]
- ncam1a (110537610): neural cell adhesion molecule 1 isoform X1 [K06491]
- 110538661: neural cell adhesion molecule 1 isoform X1 [K06491]
- 110486231: integrin beta-3 [K06493]
- 110491676: integrin beta-3 isoform X2 [K06493]
- 110538161: integrin beta-3 [K06493]
- 110497523: SLAM family member 5 isoform X1 [K06511]
- 110500441: uncharacterized protein LOC110500441 isoform X1 [K06511]
- 110533153: SLAM family member 5 isoform X1 [K06511]
- 110534344: SLAM family member 5 isoform X1 [K06511]
- 110534348: uncharacterized protein LOC110534348 [K06511]
- 110534350: SLAM family member 5-like isoform X1 [K06511]
- si:ch73-22o12.1 (110485821): poliovirus receptor isoform X1 [K06531]
- 110488365: poliovirus receptor isoform X2 [K06531]
- pvrl2l (110496212): poliovirus receptor isoform X1 [K06531]
- 110512638: poliovirus receptor isoform X1 [K06531]
- 110491054: neural cell adhesion molecule L1 isoform X1 [K06550]
- 110511300: neural cell adhesion molecule L1.1-like isoform X1 [K06550]
- l1cama (110532713): neural cell adhesion molecule L1 isoform X1 [K06550]
- cd209a (101268958): CD209 antigen-like protein A [K06563]
- 110513002: CD209 antigen-like protein B isoform X1 [K06563]
- 110517443: CD209 antigen-like protein C [K06563]
- 110519670: CD209 antigen-like protein E isoform X1 [K06563]
- 110523178: CD209 antigen-like protein C [K06563]
- 118936797: C-type lectin domain family 4 member M-like [K06563]
- 118936848: CD209 antigen-like protein C [K06563]
- 118936941: CD209 antigen-like protein E isoform X1 [K06563]
- cd226 (110535461): CD226 antigen isoform X1 [K06567]
- 110503901: nectin-3-like protein [K06592]
- 110520454: nectin-3 isoform X1 [K06592]
- nectin3b (110533797): nectin-3-like protein isoform X1 [K06592]
- 110537326: nectin-3-like protein isoform X1 [K06592]
- 110508505: nectin-4 isoform X1 [K06593]
- 110530562: nectin-4 [K06593]
- 110509795: tyrosine-protein kinase ABL1 isoform X1 [K06619; EC 2.7.10.2]
- 110523582: tyrosine-protein kinase ABL1 isoform X1 [K06619; EC 2.7.10.2]
- nrp1a (110490721): neuropilin-1a isoform X1 [K06724]
- 110508191: neuropilin-1a [K06724]
- 110530240: neuropilin-1a [K06724]
- 110536591: neuropilin-1a isoform X1 [K06724]
- 110534349: leucine-rich repeats and immunoglobulin-like domains protein 1 isoform X1 [K06733]
- 110495968: junctional adhesion molecule B isoform X1 [K06735]
- 110501325: junctional adhesion molecule B [K06735]
- 110505436: junctional adhesion molecule B-like isoform X1 [K06735]
- jam2a (110527581): junctional adhesion molecule 2A [K06735]
- 110508639: cadherin-2 [K06736]
- 110521744: cadherin-2 [K06736]
- cdh2 (110524637): cadherin-2 isoform X1 [K06736]
- 110530422: cadherin-2 [K06736]
- 110537230: roundabout homolog 1 isoform X4 [K06753]
- 110513712: uncharacterized protein LOC110513712 [K06754]
- 110533520: roundabout, axon guidance receptor 3 [K06755]
- robo3 (110537623): roundabout, axon guidance receptor 3 [K06755]
- 110490787: contactin-1 [K06759]
- 110494060: contactin 2 [K06760]
- cntn2 (110528359): contactin 2 [K06760]
- 110513199: deleted in colorectal carcinoma [K06765]
- dcc (110536881): deleted in colorectal carcinoma [K06765]
- 110508326: myelin protein zero [K06770]
- mpz (110530765): myelin protein zero [K06770]
- 110500605: receptor-type tyrosine-protein phosphatase delta isoform X1 [K06777; EC 3.1.3.48]
- 110516467: receptor-type tyrosine-protein phosphatase delta isoform X1 [K06777; EC 3.1.3.48]
- 110519863: LOW QUALITY PROTEIN: receptor-type tyrosine-protein phosphatase delta [K06777; EC 3.1.3.48]
- 110519864: receptor-type tyrosine-protein phosphatase delta-like [K06777; EC 3.1.3.48]
- 110531736: receptor-type tyrosine-protein phosphatase delta isoform X1 [K06777; EC 3.1.3.48]
- 110508438: receptor-type tyrosine-protein phosphatase S isoform X1 [K06778; EC 3.1.3.48]
- 110522842: receptor-type tyrosine-protein phosphatase S isoform X1 [K06778; EC 3.1.3.48]
- ptprsa (110524024): receptor-type tyrosine-protein phosphatase S isoform X1 [K06778; EC 3.1.3.48]
- 110530680: receptor-type tyrosine-protein phosphatase S isoform X1 [K06778; EC 3.1.3.48]
- cadm3 (110509191): cell adhesion molecule 3 [K06780]
- 110503961: cell adhesion molecule 1 [K06781]
- cadm1b (110507808): cell adhesion molecule 1 [K06781]
- 110534869: cell adhesion molecule 1 [K06781]
- cadm1a (110537612): cell adhesion molecule 1 [K06781]
- cadm2b (110508096): cell adhesion molecule 2 [K06782]
- cadm2a (110510278): cell adhesion molecule 2 [K06782]
- 110511297: cell adhesion molecule 2 [K06782]
- 110510240: cell adhesion molecule 4 [K06783]
- cadm4 (110537995): cell adhesion molecule 4 [K06783]
- robo4 (110533519): roundabout, axon guidance receptor 4 [K06784]
- 110537624: roundabout, axon guidance receptor 4 [K06784]
- igsf5b (110507832): junctional adhesion molecule 4 [K06786]
- igsf5a (110537433): junctional adhesion molecule 4 [K06786]
- 110525626: coxsackievirus and adenovirus receptor homolog [K06788]
- 110504029: CXADR-like membrane protein isoform X1 [K06789]
- 110537709: CXADR-like membrane protein isoform X1 [K06789]
- 110495961: neuropilin-2 isoform X1 [K06819]
- 110504940: neuropilin-2-like [K06819]
- 110519289: neuropilin-2 isoform X1 [K06819]
- nrp2a (110528819): neuropilin-2 isoform X1 [K06819]
- plxna2 (110491069): plexin-A2-like [K06820]
- 110506716: plexin-A4 isoform X1 [K06820]
- slit2 (110516422): slit 2 [K06839]
- ntn2 (110491631): netrin 2 isoform X1 [K06843]
- 110490984: forkhead box protein O1-A [K07201]
- foxo1a (110508110): forkhead box protein O1-A [K07201]
- 110534227: forkhead box protein O1-A [K07201]
- 110491865: tyrosine-protein phosphatase non-receptor type 11 isoform X1 [K07293; EC 3.1.3.48]
- 110523836: tyrosine-protein phosphatase non-receptor type 11 [K07293; EC 3.1.3.48]
- 110532179: tyrosine-protein phosphatase non-receptor type 11 isoform X1 [K07293; EC 3.1.3.48]
- ptpn11a (110536802): tyrosine-protein phosphatase non-receptor type 11 isoform X1 [K07293; EC 3.1.3.48]
- lcp2b (110504386): lymphocyte cytosolic protein 2 [K07361]
- lcp2a (110533390): lymphocyte cytosolic protein 2 [K07361]
- 110537799: lymphocyte cytosolic protein 2 [K07361]
- 100136736: tubulin alpha chain, testis-specific [K07374]
- 110492025: tubulin alpha chain [K07374]
- 110492026: tubulin alpha-1B chain-like [K07374]
- 110494203: tubulin alpha chain [K07374]
- 110494204: tubulin alpha chain [K07374]
- 110494205: tubulin alpha-1C chain [K07374]
- 110495535: tubulin alpha chain isoform X1 [K07374]
- 110495550: tubulin alpha chain-like isoform X1 [K07374]
- 110495555: tubulin alpha-1A chain [K07374]
- 110495565: tubulin alpha chain-like isoform X1 [K07374]
- 110497829: tubulin alpha chain [K07374]
- 110501958: tubulin alpha chain [K07374]
- 110501960: tubulin alpha chain [K07374]
- 110501961: tubulin alpha chain isoform X1 [K07374]
- 110509613: tubulin alpha chain, testis-specific-like [K07374]
- 110511912: tubulin alpha chain [K07374]
- 110513696: tubulin alpha chain-like [K07374]
- 110527229: tubulin alpha chain isoform X1 [K07374]
- 110528227: tubulin alpha-1C chain [K07374]
- 110528228: tubulin alpha chain [K07374]
- 110528229: tubulin alpha-1 chain-like isoform X1 [K07374]
- 110532526: tubulin alpha-8 chain [K07374]
- 110532640: tubulin alpha-1C chain [K07374]
- 110532642: tubulin alpha chain [K07374]
- 110536909: tubulin alpha-8 chain [K07374]
- 110536916: tubulin alpha-8 chain [K07374]
- 110485735: tubulin beta chain-like [K07375]
- 110486714: tubulin beta-4B chain [K07375]
- 110486715: tubulin beta-4B chain-like [K07375]
- 110488363: tubulin beta chain [K07375]
- 110488724: tubulin beta-4B chain [K07375]
- tubb6 (110490005): tubulin beta-5 chain [K07375]
- 110494765: tubulin beta-6 chain [K07375]
- 110495958: tubulin beta-4B chain [K07375]
- 110496215: tubulin beta chain [K07375]
- 110502655: tubulin beta chain-like [K07375]
- 110503837: tubulin beta chain [K07375]
- 110504922: tubulin beta-4B chain [K07375]
- 110506599: tubulin beta-3 chain [K07375]
- 110508636: tubulin beta-2A chain [K07375]
- tubb4ba (110523237): beta-tubulin family protein [K07375]
- tubb2b (110525484): tubulin beta-1 chain [K07375]
- 110526471: tubulin beta-3 chain [K07375]
- 110527571: tubulin beta-4B chain [K07375]
- 110530425: tubulin beta-2A chain isoform X1 [K07375]
- 110535575: tubulin beta-5 chain isoform X1 [K07375]
- 110535859: tubulin beta-1 chain [K07375]
- 110538666: tubulin beta-4B chain [K07375]
- 110538667: tubulin beta-4B chain [K07375]
- nlgn4xa (110495893): neuroligin-4, X-linked-like isoform X1 [K07378]
- 110500852: neuroligin-2-like isoform X1 [K07378]
- 110501725: neuroligin-4, X-linked-like [K07378]
- nlgn3a (110504583): neuroligin-3a isoform X1 [K07378]
- 110509402: neuroligin-2 [K07378]
- 110515721: neuroligin-3 isoform X1 [K07378]
- 110520352: neuroligin-4, X-linked-like isoform X1 [K07378]
- 110521588: neuroligin-1 isoform X2 [K07378]
- nlgn1 (110524460): neuroligin-1 isoform X1 [K07378]
- 110527506: neuroligin-4, X-linked isoform X2 [K07378]
- nlgn2a (110531661): neuroligin-2 isoform X1 [K07378]
- 110533114: LOW QUALITY PROTEIN: neuroligin-2 [K07378]
- 110533756: neuroligin-3 isoform X2 [K07378]
- 110537364: neuroligin-3 isoform X1 [K07378]
- 110485169: contactin-associated protein 1 [K07379]
- 110538957: contactin-associated protein 1 [K07379]
- 110508678: contactin-associated protein-like 2 [K07380]
- 110515947: contactin-associated protein-like 2 [K07380]
- 110530370: contactin-associated protein-like 2 [K07380]
- cntnap2a (110536569): contactin-associated protein-like 2 [K07380]
- 110497165: leucine-rich repeat-containing protein 4C [K07523]
- lrrc4cb (118964963): leucine-rich repeat-containing protein 4C-like [K07523]
- 110490212: SLIT-ROBO Rho GTPase-activating protein 1 isoform X1 [K07526]
- 110493210: SLIT-ROBO Rho GTPase-activating protein 3 isoform X1 [K07526]
- srgap3 (110494262): SLIT-ROBO Rho GTPase-activating protein 3 isoform X2 [K07526]
- 110494620: SLIT-ROBO Rho GTPase-activating protein 2 isoform X1 [K07526]
- arhgap4b (110496498): rho GTPase-activating protein 4 isoform X1 [K07526]
- 110497968: SLIT-ROBO Rho GTPase-activating protein 1 isoform X1 [K07526]
- 110501063: SLIT-ROBO Rho GTPase-activating protein 1-like isoform X1 [K07526]
- srgap1a (110523048): SLIT-ROBO Rho GTPase-activating protein 1 isoform X1 [K07526]
- 110527111: SLIT-ROBO Rho GTPase-activating protein 2 isoform X1 [K07526]
- 110528336: SLIT-ROBO Rho GTPase-activating protein 3 isoform X1 [K07526]
- 110528991: SLIT-ROBO Rho GTPase-activating protein 3 isoform X1 [K07526]
- 110490689: ras-related protein Rap-1b [K07836]
- 118936571: ras-related protein Rap-1b [K07836]
- 110497884: ADP-ribosylation factor 6 [K07941]
- 110505580: ADP-ribosylation factor 6 [K07941]
- 110522469: ADP-ribosylation factor 6 [K07941]
- 110529852: ADP-ribosylation factor 6 [K07941]
- si:ch73-264p11.1 (110535388): SH2 domain-containing protein 1B [K07989]
- sh2d1ab (100305162): SH2 domain containing 1A duplicate b [K07990]
- 110530635: SH2 domain-containing protein 1A [K07990]
- 118937652: SH2 domain-containing protein 1A-like [K07990]
- ezra (110505934): ezrin [K08007]
- 110522029: ezrin [K08007]
- ezrb (110529416): ezrin [K08007]
- 110533377: Rap guanine nucleotide exchange factor 6 [K08020]
- rapgef6 (110537734): Rap guanine nucleotide exchange factor 6 [K08020]
- 110490740: receptor-type tyrosine-protein phosphatase zeta isoform X1 [K08114; EC 3.1.3.48]
- 110500211: receptor-type tyrosine-protein phosphatase zeta isoform X1 [K08114; EC 3.1.3.48]
- ptprz1a (110501743): receptor-type tyrosine-protein phosphatase zeta isoform X1 [K08114; EC 3.1.3.48]
- 110521343: receptor-type tyrosine-protein phosphatase zeta isoform X1 [K08114; EC 3.1.3.48]
- 110485836: triple functional domain protein isoform X1 [K08810; EC 2.7.11.1]
- 110489404: triple functional domain protein isoform X1 [K08810; EC 2.7.11.1]
- 110496473: triple functional domain protein isoform X1 [K08810; EC 2.7.11.1]
- 110512678: triple functional domain protein isoform X1 [K08810; EC 2.7.11.1]
- 110485098: myosin-9 isoform X1 [K10352]
- 110485728: myosin-11 isoform X1 [K10352]
- 110485800: myosin-10 isoform X1 [K10352]
- 110486468: myosin-10 isoform X1 [K10352]
- 110486511: myosin-9 isoform X1 [K10352]
- 110493498: myosin-11 isoform X1 [K10352]
- 110493551: myosin-9 isoform X1 [K10352]
- 110495112: myosin-10 isoform X1 [K10352]
- 110538472: myosin-9 isoform X1 [K10352]
- 110538962: myosin-10 isoform X1 [K10352]
- 110503924: dynein light chain 2, cytoplasmic [K10418]
- dynll2a (110507765): dynein light chain 2, cytoplasmic [K10418]
- 110525812: dynein light chain 1, cytoplasmic [K10418]
- 110533226: dynein light chain 2, cytoplasmic [K10418]
- 110536190: dynein light chain 1, cytoplasmic [K10418]
- 110491955: myosin light polypeptide 6 isoform X1 [K12751]
- myl6 (110494328): myosin light polypeptide 6 isoform X1 [K12751]
- 110528106: myosin light polypeptide 6 isoform X1 [K12751]
- 110532709: myosin light polypeptide 6 [K12751]
- 110493970: myosin regulatory light polypeptide 9 [K12755]
- 110528481: myosin regulatory light polypeptide 9 [K12755]
- mlrn (100301834): Myosin regulatory light chain 2, smooth muscle isoform [K12757]
- myl12.1 (110489935): myosin, light chain 12, genome duplicate 1 [K12757]
- 110522288: CD2-associated protein isoform X1 [K13738]
- cd2ap (110529666): CD2-associated protein isoform X1 [K13738]
- dok1b (110531408): docking protein 1b [K14752]
- 110534583: docking protein 2 [K14752]
- 110534586: docking protein 2 [K14752]
- 110487294: regulating synaptic membrane exocytosis protein 1 isoform X1 [K15291]
- rims1b (110493517): regulating synaptic membrane exocytosis protein 1 isoform X1 [K15291]
- 110503091: regulating synaptic membrane exocytosis protein 1 isoform X1 [K15291]
- 110528651: regulating synaptic membrane exocytosis protein 1 isoform X1 [K15291]
- 110496871: ELKS/Rab6-interacting/CAST family member 1 isoform X1 [K16072]
- 110513868: ELKS/Rab6-interacting/CAST family member 1 isoform X1 [K16072]
- 110517131: ELKS/Rab6-interacting/CAST family member 1 isoform X1 [K16072]
- 110522068: ELKS/Rab6-interacting/CAST family member 1 isoform X1 [K16072]
- 110510075: T-cell immunoreceptor with Ig and ITIM domains [K16350]
- 110497721: leucine-rich repeat and fibronectin type-III domain-containing protein 5 [K16358]
- lrfn5a (110505743): leucine-rich repeat and fibronectin type-III domain-containing protein 5-like [K16358]
- 110522457: leucine-rich repeat and fibronectin type-III domain-containing protein 5 [K16358]
- 110529863: leucine-rich repeat and fibronectin type-III domain-containing protein 5 [K16358]
- lrrc4bb (110491644): leucine-rich repeat-containing protein 4B [K16360]
- 110498796: leucine-rich repeat-containing protein 4B [K16360]
- 110538611: leucine-rich repeat-containing protein 4B [K16360]
- crtam (100136236): cytotoxic and regulatory T-cell molecule precursor [K16361]
- 110537637: cytotoxic and regulatory T-cell molecule isoform X1 [K16361]
- actr2a (110486016): actin-related protein 2-A [K17260]
- 110493731: actin-related protein 2-A [K17260]
- 110500449: actin-related protein 2 [K17260]
- 110531497: actin-related protein 2-A [K17260]
- 110531592: actin-related protein 2 [K17260]
- 118943888: actin-related protein 2-A-like [K17260]
- 110490757: protein kinase C theta type isoform X1 [K18052; EC 2.7.11.13]
- 110500131: protein kinase C theta type-like [K18052; EC 2.7.11.13]
- nphs2 (110524083): podocin [K18268]
- actr3b (110489716): actin-related protein 3B isoform X1 [K18584]
- 110495838: actin-related protein 3 [K18584]
- 110501588: actin-related protein 3 [K18584]
- 110519989: actin-related protein 3 [K18584]
- 110527456: actin-related protein 3 [K18584]
- 118962845: actin-related protein 3B-like [K18584]
- 110498604: protein kinase C beta type-like [K19662; EC 2.7.11.13]
- 110510730: protein kinase C beta type [K19662; EC 2.7.11.13]
- 110515515: protein kinase C beta type isoform X1 [K19662; EC 2.7.11.13]
- prkcbb (118947071): protein kinase C beta type-like [K19662; EC 2.7.11.13]
- 110512786: protein kinase C alpha type-like [K19663; EC 2.7.11.13]
- prkcg (118945770): protein kinase C alpha type [K19663; EC 2.7.11.13]
- 110488314: protein MTSS 1 isoform X1 [K20128]
- mtss1 (110493867): protein MTSS 1 isoform X1 [K20128]
- 110496261: protein MTSS 1 isoform X1 [K20128]
- 110497903: protein MTSS 2 isoform X1 [K20128]
- mtss1lb (110506387): protein MTSS 2 isoform X1 [K20128]
- 110512975: protein MTSS 1 isoform X1 [K20128]
- mtss1la (110522960): MTSS I-BAR domain containing 2a isoform X1 [K20128]
- 110526245: protein MTSS 2 isoform X1 [K20128]
- 110527647: protein MTSS 2 isoform X1 [K20128]
- dok2 (110526090): docking protein 2 isoform X1 [K20234]
- 110492486: glutamate receptor-interacting protein 2 isoform X1 [K20251]
- 110494809: glutamate receptor-interacting protein 2-like [K20251]
- 110499739: glutamate receptor-interacting protein 1-like isoform X1 [K20251]
- 110528605: glutamate receptor-interacting protein 2 isoform X1 [K20251]
- 110531951: glutamate receptor-interacting protein 2 isoform X1 [K20251]
- 118938861: glutamate receptor-interacting protein 1-like isoform X1 [K20251]
- caskin2b (110486575): caskin-2 isoform X1 [K21952]
- 110499540: caskin-2 isoform X1 [K21952]
- 110502760: caskin-2 isoform X1 [K21952]
- caskin1 (110514870): caskin-1 isoform X1 [K21952]
- 110516853: caskin-1 isoform X1 [K21952]
- 110538980: caskin-2-like isoform X1 [K21952]
- 118947579: caskin-1-like [K21952]
- 118948700: caskin-1-like [K21952]
- 110490276: neural Wiskott-Aldrich syndrome protein isoform X1 [K23612]
- 110501055: neural Wiskott-Aldrich syndrome protein isoform X1 [K23612]
- 110501704: neural Wiskott-Aldrich syndrome protein isoform X1 [K23612]
- 110521338: neural Wiskott-Aldrich syndrome protein isoform X1 [K23612]
- si:dkey-197j19.6 (110528146): wiskott-Aldrich syndrome protein isoform X1 [K23612]
- epb41l3a (110489744): band 4.1-like protein 3a isoform X1 [K23961]
- 110494609: band 4.1-like protein 1 isoform X1 [K23961]
- epb41l3b (110509135): band 4.1-like protein 3b isoform X1 [K23961]
- 110512128: band 4.1-like protein 3 isoform X1 [K23961]
- epb41l2 (110522176): protein 4.1 isoform X1 [K23961]
- 110527864: band 4.1-like protein 1 isoform X1 [K23961]
- 110529554: band 4.1-like protein 2 isoform X1 [K23961]
- si:dkey-178k16.1 (110532311): band 4.1-like protein 1 isoform X1 [K23961]
- 110535257: band 4.1-like protein 1 isoform X1 [K23961]
- 110486202: MAGUK p55 subfamily member 3 isoform X1 [K24049]
- 110490036: MAGUK p55 subfamily member 7 [K24049]
- mpp3b (110491734): MAGUK p55 subfamily member 3 isoform X1 [K24049]
- 110529995: MAGUK p55 subfamily member 7 [K24049]
- mpp7a (110536594): MAGUK p55 subfamily member 7 isoform X1 [K24049]
- 110538129: MAGUK p55 subfamily member 3 isoform X1 [K24049]
- nphs1 (110538442): nephrin [K24496]
- 110488544: SLIT and NTRK-like protein 2 [K25833]
- slitrk2 (110504758): SLIT and NTRK-like protein 2 [K25833]
- 110495819: SLIT and NTRK-like protein 5 [K25836]
- slitrk5b (110501409): SLIT and NTRK-like protein 5 [K25836]
- 110527440: SLIT and NTRK-like protein 5 [K25836]
- kirrel1a (110500558): kin of IRRE-like protein 1 isoform X1 [K25874]
- 110508322: kin of IRRE-like protein 1 [K25874]
- 110510856: kin of IRRE-like protein 1 isoform X1 [K25874]
- kirrel1b (110531015): kin of IRRE-like protein 1 isoform X1 [K25874]
- kirrel3a (110533425): kin of IRRE-like protein 3 isoform X1 [K25874]
- 110538403: kin of IRRE-like protein 1 isoform X1 [K25874]
- 110485203: liprin-alpha-3 [K26226]
- ppfia2 (110490469): liprin-alpha-2 [K26226]
- 110491647: liprin-alpha-3 isoform X1 [K26226]
- 110498794: liprin-alpha-3 isoform X3 [K26226]
- 110499997: liprin-alpha-2 isoform X1 [K26226]
- 110518959: liprin-alpha-1 isoform X1 [K26226]
- ppfia1 (110526809): liprin-alpha-1 isoform X1 [K26226]
- ppfia4 (110528973): liprin-alpha-4 isoform X1 [K26226]
- 110538992: liprin-alpha-3 isoform X1 [K26226]
